A KEGG organism pathway
Organism: Ornithinimicrobium sp. INDO-MA30-4 (Prokaryotes > Bacteria > Actinomycetota > Ornithinimicrobium)
Derived from the reference map by orthology, which does not show that the pathway is active here.
Only part of this genome's gene assignments is listed here.

## Reaction sequence 1
1) 5-Phospho-alpha-D-ribose 1-diphosphate <=> 1-(5-Phospho-D-ribosyl)-ATP. 1-(5-Phospho-D-ribosyl)-ATP + Diphosphate <=> ATP + 5-Phospho-alpha-D-ribose 1-diphosphate (R01071, EC 2.4.2.17). Catalysed by ATP phosphoribosyltransferase: hisG (L0A91_04700).
2) 1-(5-Phospho-D-ribosyl)-ATP => Phosphoribosyl-AMP. 1-(5-Phospho-D-ribosyl)-ATP + H2O <=> Phosphoribosyl-AMP + Diphosphate (R04035, EC 3.6.1.31). Catalysed by phosphoribosyl-AMP cyclohydrolase / phosphoribosyl-ATP pyrophosphohydrolase: hisE (L0A91_04660).
3) Phosphoribosyl-AMP => 5-(5-Phospho-D-ribosylaminoformimino)-1-(5-phosphoribosyl)-imidazole-4-carboxamide. Phosphoribosyl-AMP + H2O <=> 5-(5-Phospho-D-ribosylaminoformimino)-1-(5-phosphoribosyl)-imidazole-4-carboxamide (R04037, EC 3.5.4.19). Catalysed by phosphoribosyl-AMP cyclohydrolase / phosphoribosyl-ATP pyrophosphohydrolase: hisE.
4) 5-(5-Phospho-D-ribosylaminoformimino)-1-(5-phosphoribosyl)-imidazole-4-carboxamide <=> N-(5'-Phospho-D-1'-ribulosylformimino)-5-amino-1-(5''-phospho-D-ribosyl)-4-imidazolecarboxamide (R04640, EC 5.3.1.16). Catalysed by phosphoribosyl isomerase A: L0A91_03150.
5) N-(5'-Phospho-D-1'-ribulosylformimino)-5-amino-1-(5''-phospho-D-ribosyl)-4-imidazolecarboxamide => D-erythro-1-(Imidazol-4-yl)glycerol 3-phosphate. N-(5'-Phospho-D-1'-ribulosylformimino)-5-amino-1-(5''-phospho-D-ribosyl)-4-imidazolecarboxamide + L-Glutamine <=> D-erythro-1-(Imidazol-4-yl)glycerol 3-phosphate + 1-(5'-Phosphoribosyl)-5-amino-4-imidazolecarboxamide + L-Glutamate (R04558, EC 4.3.2.10). Catalysed by imidazole glycerol-phosphate synthase subunit HisH: hisH (L0A91_04680).
6) D-erythro-1-(Imidazol-4-yl)glycerol 3-phosphate => 3-(Imidazol-4-yl)-2-oxopropyl phosphate. D-erythro-1-(Imidazol-4-yl)glycerol 3-phosphate <=> 3-(Imidazol-4-yl)-2-oxopropyl phosphate + H2O (R03457, EC 4.2.1.19). Catalysed by imidazoleglycerol-phosphate dehydratase / histidinol-phosphatase: hisB (L0A91_04685).
7) 3-(Imidazol-4-yl)-2-oxopropyl phosphate <=> L-Histidinol phosphate. L-Histidinol phosphate + 2-Oxoglutarate <=> 3-(Imidazol-4-yl)-2-oxopropyl phosphate + L-Glutamate (R03243, EC 2.6.1.9). Catalysed by histidinol-phosphate aminotransferase: hisC (L0A91_04690).
8) L-Histidinol phosphate => L-Histidinol. L-Histidinol phosphate + H2O <=> L-Histidinol + Orthophosphate (R03013, EC 3.1.3.15). Catalysed by imidazoleglycerol-phosphate dehydratase / histidinol-phosphatase: hisB.
9) L-Histidinol => L-Histidinal. L-Histidinol + NAD+ <=> L-Histidinal + NADH + H+ (R03012, EC 1.1.1.23). Catalysed by histidinol dehydrogenase: hisD (L0A91_04695).
10) L-Histidinal => L-Histidine. L-Histidinal + H2O + NAD+ <=> L-Histidine + NADH + H+ (R01163, EC 1.1.1.23). Catalysed by histidinol dehydrogenase: hisD.

Name of this pathway: Histidine metabolism - Ornithinimicrobium sp. INDO-MA30-4
KEGG pathway ord00340
Class: Metabolism > Amino acid metabolism
